Glycolysis in Kushneria konosiri

Class: Carbohydrate degradation. Proteins placed by automatic annotation (unreviewed entries).

Sub-pathway: D-glyceraldehyde 3-phosphate and glycerone phosphate from D-glucose
Step 2 of 4: glucose-6-phosphate isomerase (EC 5.3.1.9). Genes: pgi (B9G99_01215, A0A2Z2H4I2)
  alpha-D-glucose 6-phosphate = beta-D-fructose 6-phosphate [RHEA:11816]
Step 3 of 4: diphosphate--fructose-6-phosphate 1-phosphotransferase (EC 2.7.1.90). Genes: pfp (B9G99_13680, A0A2Z2H8I4)
  beta-D-fructose 6-phosphate + diphosphate = beta-D-fructose 1,6-bisphosphate + phosphate + H(+) [RHEA:13613]

Sub-pathway: D-glyceraldehyde 3-phosphate from glycerone phosphate
Step 1 of 1: triose-phosphate isomerase (EC 5.3.1.1). Genes: tpiA (B9G99_03900, A0A2Z2H4G9), B9G99_04385 (A0A2Z2HA28)
  D-glyceraldehyde 3-phosphate = dihydroxyacetone phosphate [RHEA:18585]

Sub-pathway: pyruvate from D-glyceraldehyde 3-phosphate
Step 2 of 5: phosphoglycerate kinase (EC 2.7.2.3). Genes: pgk (B9G99_04400, A0A2Z2H4I4)
  (2R)-3-phosphoglycerate + ATP = (2R)-3-phospho-glyceroyl phosphate + ADP [RHEA:14801]
Step 3 of 5: phosphoglycerate mutase (2,3-diphosphoglycerate-dependent) (EC 5.4.2.11); phosphoglycerate mutase (2,3-diphosphoglycerate-independent) (EC 5.4.2.12). Genes: gpmI (B9G99_07025, A0A2Z2H5U9)
  (2R)-2-phosphoglycerate = (2R)-3-phosphoglycerate [RHEA:15901]
Step 4 of 5: phosphopyruvate hydratase (EC 4.2.1.11). Genes: eno (B9G99_10925, A0A2Z2H7B2)
  (2R)-2-phosphoglycerate = phosphoenolpyruvate + H2O [RHEA:10164]
Step 5 of 5: pyruvate kinase (EC 2.7.1.40). Genes: B9G99_13785 (A0A2Z2H8K1)
  pyruvate + ATP = phosphoenolpyruvate + ADP + H(+) [RHEA:18157]
